N-acetylneuraminate metabolism in Sylvia atricapilla

Class: Amino-sugar metabolism. Proteins placed by automatic annotation (unreviewed entries).

Member: N-acylneuraminate cytidylyltransferase (EC 2.7.7.43). Genes: Cmas (SYLATR_R01204, A0A7K7EFB7)
  an N-acylneuraminate + CTP = a CMP-N-acyl-beta-neuraminate + diphosphate [RHEA:11344]
